Organism: Bifidobacterium thermophilum RBL67. Proteins placed by automatic annotation (unreviewed entries).

Member: D-alanine--D-alanine ligase (EC 6.3.2.4). Genes: ddl (D805_0277, M4REH0)
  2 D-alanine + ATP = D-alanyl-D-alanine + ADP + phosphate + H(+) [RHEA:11224]
Member: UDP-N-acetylmuramate dehydrogenase (EC 1.3.1.98). Genes: murB (D805_1468, M4RE08)
  UDP-N-acetyl-alpha-D-muramate + NADP(+) = UDP-N-acetyl-3-O-(1-carboxyvinyl)-alpha-D-glucosamine + NADPH + H(+) [RHEA:12248]
Member: glutamate racemase (EC 5.1.1.3). Genes: murI (D805_0529, M4RBE5)
  L-glutamate = D-glutamate [RHEA:12813]
Member: UDP-N-acetylmuramoyl-L-alanine--D-glutamate ligase (EC 6.3.2.9). Genes: murD (D805_0611, M4RE89)
  UDP-N-acetyl-alpha-D-muramoyl-L-alanine + D-glutamate + ATP = UDP-N-acetyl-alpha-D-muramoyl-L-alanyl-D-glutamate + ADP + phosphate + H(+) [RHEA:16429]
Member: UDP-N-acetylglucosamine 1-carboxyvinyltransferase (EC 2.5.1.7). Genes: murA (D805_0270, M4RPS7)
  phosphoenolpyruvate + UDP-N-acetyl-alpha-D-glucosamine = UDP-N-acetyl-3-O-(1-carboxyvinyl)-alpha-D-glucosamine + phosphate [RHEA:18681]
Member: UDP-N-acetylmuramate--L-alanine ligase (EC 6.3.2.8). Genes: murC (D805_0614, M4RBM8)
  UDP-N-acetyl-alpha-D-muramate + L-alanine + ATP = UDP-N-acetyl-alpha-D-muramoyl-L-alanine + ADP + phosphate + H(+) [RHEA:23372]
Member: UDP-N-acetylmuramoyl-tripeptide--D-alanyl-D-alanine ligase (EC 6.3.2.10). Genes: murF (D805_0609, M4RBM3)
  D-alanyl-D-alanine + UDP-N-acetyl-alpha-D-muramoyl-L-alanyl-gamma-D-glutamyl-meso-2,6-diaminopimelate + ATP = UDP-N-acetyl-alpha-D-muramoyl-L-alanyl-gamma-D-glutamyl-meso-2,6-diaminopimeloyl-D-alanyl-D-alanine + ADP + phosphate + H(+) [RHEA:28374]
Member: phospho-N-acetylmuramoyl-pentapeptide-transferase (EC 2.7.8.13). Genes: mraY (D805_0610, M4RQR7)
  UDP-N-acetyl-alpha-D-muramoyl-L-alanyl-gamma-D-glutamyl-meso-2,6-diaminopimeloyl-D-alanyl-D-alanine + di-trans,octa-cis-undecaprenyl phosphate = di-trans,octa-cis-undecaprenyl diphospho-N-acetyl-alpha-D-muramoyl-L-alanyl-D-glutamyl-meso-2,6-diaminopimeloyl-D-alanyl-D-alanine + UMP [RHEA:28386]
Member: undecaprenyldiphospho-muramoylpentapeptide beta-N-acetylglucosaminyltransferase (EC 2.4.1.227). Genes: murG (D805_0613, M4RBP7)
  di-trans,octa-cis-undecaprenyl diphospho-N-acetyl-alpha-D-muramoyl-L-alanyl-D-glutamyl-meso-2,6-diaminopimeloyl-D-alanyl-D-alanine + UDP-N-acetyl-alpha-D-glucosamine = di-trans,octa-cis-undecaprenyl diphospho-[N-acetyl-alpha-D-glucosaminyl-(1->4)]-N-acetyl-alpha-D-muramoyl-L-alanyl-D-glutamyl-meso-2,6-diaminopimeloyl-D-alanyl-D-alanine + UDP + H(+) [RHEA:31227]
Member: lipid II isoglutaminyl synthase (glutamine-hydrolyzing) (EC 6.3.5.13); glutaminase (EC 3.5.1.2). Genes: gatD (D805_0208, M4RAM9)
  beta-D-GlcNAc-(1->4)-Mur2Ac(oyl-L-Ala-gamma-D-Glu-L-Lys-D-Ala-D-Ala)-di-trans,octa-cis-undecaprenyl diphosphate + L-glutamine + ATP + H2O = beta-D-GlcNAc-(1->4)-Mur2Ac(oyl-L-Ala-D-isoglutaminyl-L-Lys-D-Ala-D-Ala)-di-trans,octa-cis-undecaprenyl diphosphate + L-glutamate + ADP + phosphate + H(+) [RHEA:57928]
  L-glutamine + H2O = L-glutamate + NH4(+) [RHEA:15889]
Member: lipid II isoglutaminyl synthase (glutamine-hydrolyzing) (EC 6.3.5.13). Genes: murT (D805_0207, M4REB4)
  beta-D-GlcNAc-(1->4)-Mur2Ac(oyl-L-Ala-gamma-D-Glu-L-Lys-D-Ala-D-Ala)-di-trans,octa-cis-undecaprenyl diphosphate + L-glutamine + ATP + H2O = beta-D-GlcNAc-(1->4)-Mur2Ac(oyl-L-Ala-D-isoglutaminyl-L-Lys-D-Ala-D-Ala)-di-trans,octa-cis-undecaprenyl diphosphate + L-glutamate + ADP + phosphate + H(+) [RHEA:57928]
  beta-D-GlcNAc-(1->4)-Mur2Ac(oyl-L-Ala-gamma-D-Glu-L-Lys-D-Ala-D-Ala)-di-trans,octa-cis-undecaprenyl diphosphate + ATP = beta-D-GlcNAc-(1->4)-Mur2Ac(oyl-L-Ala-gamma-D-O-P-Glu-L-Lys-D-Ala-D-Ala)-di-trans,octa-cis-undecaprenyl diphosphate + ADP [RHEA:59488]
  beta-D-GlcNAc-(1->4)-Mur2Ac(oyl-L-Ala-gamma-D-O-P-Glu-L-Lys-D-Ala-D-Ala)-di-trans,octa-cis-undecaprenyl diphosphate + NH4(+) = beta-D-GlcNAc-(1->4)-Mur2Ac(oyl-L-Ala-D-isoglutaminyl-L-Lys-D-Ala-D-Ala)-di-trans,octa-cis-undecaprenyl diphosphate + phosphate + H(+) [RHEA:57932]
Other members. Genes: D805_0804 (M4RC63), murE (D805_0661, M4REE0), D805_0422 (M4REU0)

Pathway: peptidoglycan biosynthesis (cell wall biogenesis) in Bifidobacterium thermophilum RBL67.
